MapMan bin: Cell wall organisation > lignin > monolignol biosynthesis > hydroxycinnamoyl-CoA:quinate/shikimate O-hydroxycinnamoyltransferase (HCT)
Species: Malus domestica
Database: MapMan bin assignment (PLAZA 5.0)
Identifier: 21.6.1.1
Parent bin: Cell wall organisation > lignin > monolignol biosynthesis

Genes assigned to this bin (3):
- MD09G1226600
- MD17G1224900
- MD17G1225100
